Fatty acid beta-oxidation in Cocos nucifera

Class: Lipid metabolism. Proteins placed by automatic annotation (unreviewed entries).

Member: enoyl-CoA hydratase (EC 4.2.1.17); 3-hydroxybutyryl-CoA epimerase (EC 5.1.2.3); Delta(3)-Delta(2)-enoyl-CoA isomerase (EC 5.3.3.8). Genes: COCNU_03G011950 (A0A8K0I493), COCNU_12G002570 (A0A8K0IR24), COCNU_02G003350 (A0A8K0MWF9)
  a (3S)-3-hydroxyacyl-CoA = a (2E)-enoyl-CoA + H2O [RHEA:16105]
  a 4-saturated-(3S)-3-hydroxyacyl-CoA = a (3E)-enoyl-CoA + H2O [RHEA:20724]
  (3S)-3-hydroxybutanoyl-CoA = (3R)-3-hydroxybutanoyl-CoA [RHEA:21760]
  a (3E)-enoyl-CoA = a 4-saturated (2E)-enoyl-CoA [RHEA:45228]
  a (3Z)-enoyl-CoA = a 4-saturated (2E)-enoyl-CoA [RHEA:45900]
Other members. Genes: COCNU_11G003680 (A0A8K0INK4)
